2817478.3 (emmamglass/ProbioticsAndWomensHealth): Naphthalene degradation
Organism: Bacillus hominis
3 reactions and 12 genes.
The model file names no subsystems; reactions are grouped by the subsystem or pathway that their identifiers have in BiGG, VMH, KEGG or MetaCyc, so a group may be only a fragment of its pathway.
Gene identifiers with a prefix, such as bmyo:BG05_3810, appear to be sequence matches in KEGG and can belong to other species.

reaction | equation | compartment | EC | gene rule | PMID
rxn31891_c: Alcohol:Nad+ Oxidoreductase | (2-Naphthyl)methanol + NAD ⇌ 2-Naphthaldehyde + NADH + H+ | cytosol | 1.1.1.1 | bmyo:BG05_3810 or bwe:BcerKBAB4_2089 or lfu:HR49_11570 or bcb:BCB4264_A3507 or bww:bwei_0568 or bcr:BCAH187_C0241 or reh:H16_B1699 or bpe:BP0777 or bcr:BCAH187_A3528 or bcef:BcrFT9_02038 or btk:BT9727_0165 | -
rxn04726_c: 1-Hydroxymethylnaphthalene:Nad+ Oxidoreductase | 1-Naphthalenemethanol + NAD ⇌ 1-Naphthaldehyde + NADH + H+ | cytosol | 1.1.1.1 | bmyo:BG05_3810 or bwe:BcerKBAB4_2089 or lfu:HR49_11570 or bcb:BCB4264_A3507 or bww:bwei_0568 or bcr:BCAH187_C0241 or reh:H16_B1699 or bpe:BP0777 or bcr:BCAH187_A3528 or bcef:BcrFT9_02038 or btk:BT9727_0165 | -
rxn32002_c: 2-hydroxy-2H-chromene-2-carboxylate-(3E)-4-(2-hydroxyphenyl)-2-oxobut-3-enoate isomerase | trans-O-Hydroxybenzylidenepyruvate → 2-Hydroxychromene-2-carboxylate | cytosol | 5.3.99.-, 5.99.1.4 | rbu:PG1C_04270 | -